Gut microbiome atlas model msp_0583: Pentose phosphate pathway
Organism: unclassified Fournierella (metagenomic species pangenome msp_0583)
13 reactions.
The model file names no subsystems; reactions are grouped by the subsystem or pathway that their identifiers have in BiGG, VMH, KEGG or MetaCyc, so a group may be only a fragment of its pathway.

1. ATP:D-ribose 5-phosphotransferase (rxn00772), EC 2.7.1.15
   ATP + D-Ribose -> ADP + ribose-5-phosphate  (cytosol)

2. ATP:D-ribose-5-phosphate pyrophosphotransferase (rxn00770), EC 2.7.6.1
   ATP + ribose-5-phosphate -> AMP + PRPP  (cytosol)

3. D-Ribose-5-phosphate ketol-isomerase (rxn00777), EC 5.3.1.6
   ribose-5-phosphate <-> D-Ribulose5-phosphate  (cytosol)

4. D-Ribulose-5-phosphate 3-epimerase (rxn01116), EC 5.1.3.1
   D-Ribulose5-phosphate <-> D-Xylulose5-phosphate  (cytosol)

5. D-Ribose 1,5-phosphomutase (rxn00778), EC 5.4.2.2, 5.4.2.7
   Ribose 1-phosphate <-> ribose-5-phosphate  (cytosol)

6. beta-D-Glucose:NAD+ 1-oxoreductase (rxn01108), EC 1.1.1.47
   NAD + beta-D-Glucose <-> NADH + H+ + Gluconolactone  (cytosol)

7. beta-D-Glucose:NADP+ 1-oxoreductase (rxn01109), EC 1.1.1.47
   NADP + beta-D-Glucose <-> NADPH + H+ + Gluconolactone  (cytosol)

8. ATP:2-dehydro-3-deoxy-D-gluconate 6-phosphotransferase (rxn01123), EC 2.7.1.45
   ATP + 2-keto-3-deoxygluconate -> ADP + 2-Keto-3-deoxy-6-phosphogluconate  (cytosol)

9. ATP:D-Gluconate 6-phosphotransferase (rxn01275), EC 2.7.1.12
   ATP + GLCN -> ADP + 6-Phospho-D-gluconate  (cytosol)

10. 2-Deoxy-D-ribose 1-phosphate 1,5-phosphomutase (rxn01986), EC 5.4.2.7
   deoxyribose-1-phosphate <-> deoxyribose-5-phosphate  (cytosol)

11. 2-Deoxy-D-ribose-5-phosphate acetaldehyde-lyase (rxn00784), EC 4.1.2.4
   deoxyribose-5-phosphate <-> Acetaldehyde + Glyceraldehyde3-phosphate  (cytosol)

12. Sedoheptulose-7-phosphate:D-glyceraldehyde-3-phosphate (rxn01200), EC 2.2.1.1
   Glyceraldehyde3-phosphate + Sedoheptulose7-phosphate -> ribose-5-phosphate + D-Xylulose5-phosphate  (cytosol)

13. Sedoheptulose-7-phosphate:D-glyceraldehyde-3-phosphate (rxn01333), EC 2.2.1.2
   Glyceraldehyde3-phosphate + Sedoheptulose7-phosphate <-> D-fructose-6-phosphate + D-Erythrose4-phosphate  (cytosol)